Organism: Panicum hallii
Source: MapMan bin assignment (PLAZA 5.0)

Genes assigned to this bin (1):
- Pahal.9G054600

MapMan bin: RNA processing > RNA surveillance > mRNA deadenylation-dependent decay > exoribonuclease (XRN4)
Identifier: 16.4.2.3
Parent bin: RNA processing > RNA surveillance > mRNA deadenylation-dependent decay
